5-methoxycarbonylmethyl-2-thiouridine-tRNA biosynthesis in Medicago truncatula

Class: tRNA modification. Proteins placed by automatic annotation (unreviewed entries).

Member: molybdopterin-synthase adenylyltransferase (EC 2.7.7.80); molybdopterin synthase sulfurtransferase (EC 2.8.1.11). Genes: MOCS3 (MTR_5g093580, G7K8M6)
  [molybdopterin-synthase sulfur-carrier protein]-C-terminal Gly-Gly + ATP + H(+) = [molybdopterin-synthase sulfur-carrier protein]-C-terminal Gly-Gly-AMP + diphosphate [RHEA:43616]
  [molybdopterin-synthase sulfur-carrier protein]-C-terminal Gly-Gly-AMP + S-sulfanyl-L-cysteinyl-[cysteine desulfurase] + AH2 = [molybdopterin-synthase sulfur-carrier protein]-C-terminal-Gly-aminoethanethioate + L-cysteinyl-[cysteine desulfurase] + A + AMP + 2 H(+) [RHEA:48612]
Member: tRNA carboxymethyluridine synthase (EC 2.3.1.311). Genes: I3S986, MTR_1g107255 (A0A072W1A9)
  uridine(34) in tRNA + acetyl-CoA + S-adenosyl-L-methionine + H2O = 5-(carboxymethyl)uridine(34) in tRNA + 5'-deoxyadenosine + L-methionine + CoA + 2 H(+) [RHEA:61020]
Other members. Genes: NCS6 (MTR_3g118250, G7J985), MTR_5g070860 (G7KE89), MTR_7g050450 (G7KVU4), MTR_8g032860 (I3S2K8), MTR_8g007340 (A0A072TKF7), A0A072TQ76, MTR_7g451710 (A0A072TYJ7), MTR_7g451610 (A0A072TZ96), MTR_7g047440 (A0A072TZZ6), MTR_7g091500 (A0A072U1R0), MTR_1g115300 (A0A072VRS1), A0A097PMQ8
